Protein homeostasis > ubiquitin-proteasome system > 26S proteasome > 20S core particle > beta-type components > component beta type-6
Elaeis guineensis, MapMan bin assignment (PLAZA 5.0)

Identifier: 19.2.5.1.2.6
Parent bin: Protein homeostasis > ubiquitin-proteasome system > 26S proteasome > 20S core particle > beta-type components

Genes assigned to this bin (2):
- p5.00_sc00062_p0062
- p5.00_sc00169_p0003
